Protein glycosylation in Habropoda laboriosa

Class: Protein modification. Proteins placed by automatic annotation (unreviewed entries).

Member: alpha-1,3-mannosyl-glycoprotein 2-beta-N-acetylglucosaminyltransferase (EC 2.4.1.101). Genes: WH47_01589 (A0A0L7R0U9)
  N(4)-(alpha-D-Man-(1->3)-[alpha-D-Man-(1->3)-[alpha-D-Man-(1->6)]-alpha-D-Man-(1->6)]-beta-D-Man-(1->4)-beta-D-GlcNAc-(1->4)-beta-D-GlcNAc)-L-asparaginyl-[protein] (N-glucan mannose isomer 5A1,2) + UDP-N-acetyl-alpha-D-glucosamine = N(4)-{beta-D-GlcNAc-(1->2)-alpha-D-Man-(1->3)-[alpha-D-Man-(1->3)-[alpha-D-Man-(1->6)]-alpha-D-Man-(1->6)]-beta-D-Man-(1->4)-beta-D-GlcNAc-(1->4)-beta-D-GlcNAc}-L-asparaginyl-[protein] + UDP + H(+) [RHEA:11456]
Member: alpha-1,6-mannosyl-glycoprotein 2-beta-N-acetylglucosaminyltransferase (EC 2.4.1.143). Genes: WH47_11219 (A0A0L7QKI1)
  an N(4)-{beta-D-GlcNAc-(1->2)-alpha-D-Man-(1->3)-[alpha-D-Man-(1->6)]-beta-D-Man-(1->4)-beta-D-GlcNAc-(1->4)-beta-D-GlcNAc}-L-asparaginyl-[protein] + UDP-N-acetyl-alpha-D-glucosamine = N(4)-{beta-D-GlcNAc-(1->2)-alpha-D-Man-(1->3)-[beta-D-GlcNAc-(1->2)-alpha-D-Man-(1->6)]-beta-D-Man-(1->4)-beta-D-GlcNAc-(1->4)-beta-D-GlcNAc}-L-asparaginyl-[protein] + UDP + H(+) [RHEA:12941]
Member: glycoprotein 6-alpha-L-fucosyltransferase (EC 2.4.1.68). Genes: WH47_03577 (A0A0L7RIK4)
  N(4)-{beta-D-GlcNAc-(1->2)-alpha-D-Man-(1->3)-[beta-D-GlcNAc-(1->2)-alpha-D-Man-(1->6)]-beta-D-Man-(1->4)-beta-D-GlcNAc-(1->4)-beta-D-GlcNAc}-L-asparaginyl-[protein] + GDP-beta-L-fucose = an N(4)-{beta-D-GlcNAc-(1->2)-alpha-D-Man-(1->3)-[beta-D-GlcNAc-(1->2)-alpha-D-Man-(1->6)]-beta-D-Man-(1->4)-beta-D-GlcNAc-(1->4)-[alpha-L-Fuc-(1->6)]-beta-D-GlcNAc}-L-asparaginyl-[protein] + GDP + H(+) [RHEA:12985]
Member: UDP-N-acetylglucosamine--dolichyl-phosphate N-acetylglucosaminephosphotransferase (EC 2.7.8.15). Genes: WH47_07327 (A0A0L7R5Y8)
  a di-trans,poly-cis-dolichyl phosphate + UDP-N-acetyl-alpha-D-glucosamine = an N-acetyl-alpha-D-glucosaminyl-diphospho-di-trans,poly-cis-dolichol + UMP [RHEA:13289]
Member: dolichyldiphosphatase (EC 3.6.1.43). Genes: WH47_00100 (A0A0L7R8N1)
  a di-trans,poly-cis-dolichyl diphosphate + H2O = a di-trans,poly-cis-dolichyl phosphate + phosphate + H(+) [RHEA:14385]
Member: dolichyl-phosphate-mannose--protein mannosyltransferase (EC 2.4.1.109). Genes: WH47_00112 (A0A0L7R8N4), WH47_10354 (A0A0L7R9R8), WH47_08367 (A0A0L7RHA6), WH47_03602 (A0A0L7RIM8)
  a di-trans,poly-cis-dolichyl beta-D-mannosyl phosphate + L-seryl-[protein] = 3-O-(alpha-D-mannosyl)-L-seryl-[protein] + a di-trans,poly-cis-dolichyl phosphate + H(+) [RHEA:17377]
  a di-trans,poly-cis-dolichyl beta-D-mannosyl phosphate + L-threonyl-[protein] = 3-O-(alpha-D-mannosyl)-L-threonyl-[protein] + a di-trans,poly-cis-dolichyl phosphate + H(+) [RHEA:53396]
Member: dolichyl-phosphate beta-D-mannosyltransferase (EC 2.4.1.83). Genes: WH47_08370 (A0A0L7RH18)
  a di-trans,poly-cis-dolichyl phosphate + GDP-alpha-D-mannose = a di-trans,poly-cis-dolichyl beta-D-mannosyl phosphate + GDP [RHEA:21184]
Member: dolichyl-diphosphooligosaccharide--protein glycotransferase (EC 2.4.99.18). Genes: WH47_09673 (A0A0L7QM50), WH47_04135 (A0A0L7QV25)
  a di-trans,poly-cis-dolichyl diphosphooligosaccharide + L-asparaginyl-[protein] = N(4)-(oligosaccharide-(1->4)-N-acetyl-beta-D-glucosaminyl-(1->4)-N-acetyl-beta-D-glucosaminyl)-L-asparaginyl-[protein] + a di-trans,poly-cis-dolichyl diphosphate + H(+) [RHEA:22980]
Member: galactosylgalactosylxylosylprotein 3-beta-glucuronosyltransferase (EC 2.4.1.135). Genes: WH47_02976 (A0A0L7QT39), WH47_03949 (A0A0L7QUN9)
  3-O-(beta-D-galactosyl-(1->3)-beta-D-galactosyl-(1->4)-beta-D-xylosyl)-L-seryl-[protein] + UDP-alpha-D-glucuronate = 3-O-(beta-D-GlcA-(1->3)-beta-D-Gal-(1->3)-beta-D-Gal-(1->4)-beta-D-Xyl)-L-seryl-[protein] + UDP + H(+) [RHEA:24168]
Member: GDP-Man:Man1GlcNAc2-PP-dolichol alpha-1,3-mannosyltransferase (EC 2.4.1.132); GDP-Man:Man2GlcNAc2-PP-dolichol alpha-1,6-mannosyltransferase (EC 2.4.1.257). Genes: WH47_07040 (A0A0L7RG58)
  a beta-D-Man-(1->4)-beta-D-GlcNAc-(1->4)-alpha-D-GlcNAc-diphospho-di-trans,poly-cis-dolichol + GDP-alpha-D-mannose = an alpha-D-Man-(1->3)-beta-D-Man-(1->4)-beta-D-GlcNAc-(1->4)-alpha-D-GlcNAc-diphospho-di-trans,poly-cis-dolichol + GDP + H(+) [RHEA:29515]
  an alpha-D-Man-(1->3)-beta-D-Man-(1->4)-beta-D-GlcNAc-(1->4)-alpha-D-GlcNAc-diphospho-di-trans,poly-cis-dolichol + GDP-alpha-D-mannose = an alpha-D-Man-(1->3)-[alpha-D-Man-(1->6)]-beta-D-Man-(1->4)-beta-D-GlcNAc-(1->4)-alpha-D-GlcNAc-diphospho-di-trans,poly-cis-dolichol + GDP + H(+) [RHEA:29519]
Member: GDP-Man:Man3GlcNAc2-PP-dolichol alpha-1,2-mannosyltransferase (EC 2.4.1.131). Genes: WH47_10845 (A0A0L7RD18)
  an alpha-D-Man-(1->3)-[alpha-D-Man-(1->6)]-beta-D-Man-(1->4)-beta-D-GlcNAc-(1->4)-alpha-D-GlcNAc-diphospho-di-trans,poly-cis-dolichol + 2 GDP-alpha-D-mannose = an alpha-D-Man-(1->2)-alpha-D-Man-(1->2)-alpha-D-Man-(1->3)-[alpha-D-Man-(1->6)]-beta-D-Man-(1->4)-beta-D-GlcNAc-(1->4)-alpha-D-GlcNAc-diphospho-di-trans,poly-cis-dolichol + 2 GDP + 2 H(+) [RHEA:29523]
Member. Genes: WH47_05550 (A0A0L7RF42)
  3-O-[beta-D-Xyl-(1->4)-Rib-ol-P-Rib-ol-P-3-beta-D-GalNAc-(1->3)-beta-D-GlcNAc-(1->4)-(O-6-P-alpha-D-Man)]-Thr-[protein] + UDP-alpha-D-glucuronate = 3-O-[beta-D-GlcA-(1->3)-beta-D-Xyl-(1->4)-Rib-ol-P-Rib-ol-P-3-beta-D-GalNAc-(1->3)-beta-D-GlcNAc-(1->4)-(O-6-P-alpha-D-Man)]-Thr-[protein] + UDP + H(+) [RHEA:46860]
Member: polypeptide N-acetylgalactosaminyltransferase (EC 2.4.1.41). Genes: WH47_09743 (A0A0L7QMB6), WH47_11802 (A0A0L7R8E6), WH47_08322 (A0A0L7RH75)
  L-threonyl-[protein] + UDP-N-acetyl-alpha-D-galactosamine = a 3-O-[N-acetyl-alpha-D-galactosaminyl]-L-threonyl-[protein] + UDP + H(+) [RHEA:52424]
  L-seryl-[protein] + UDP-N-acetyl-alpha-D-galactosamine = a 3-O-[N-acetyl-alpha-D-galactosaminyl]-L-seryl-[protein] + UDP + H(+) [RHEA:23956]
Member: ditrans,polycis-polyprenyl diphosphate synthase [(2E,6E)-farnesyl diphosphate specific] (EC 2.5.1.87). Genes: WH47_05668 (A0A0L7QQJ4)
  n isopentenyl diphosphate + (2E,6E)-farnesyl diphosphate = a di-trans,poly-cis-polyprenyl diphosphate + n diphosphate [RHEA:53008]
Member: dolichyl-phosphate-mannose--protein mannosyltransferase (EC 2.4.1.109). Genes: WH47_05848 (A0A0L7QTS8)
  a di-trans,poly-cis-dolichyl beta-D-mannosyl phosphate + L-threonyl-[protein] = 3-O-(alpha-D-mannosyl)-L-threonyl-[protein] + a di-trans,poly-cis-dolichyl phosphate + H(+) [RHEA:53396]
  a di-trans,poly-cis-dolichyl beta-D-mannosyl phosphate + L-seryl-[protein] = 3-O-(alpha-D-mannosyl)-L-seryl-[protein] + a di-trans,poly-cis-dolichyl phosphate + H(+) [RHEA:17377]
Member. Genes: WH47_06824 (A0A0L7RIX3)
  N(4)-(alpha-D-Man-(1->2)-alpha-D-Man-(1->2)-alpha-D-Man-(1->3)-[alpha-D-Man-(1->2)-alpha-D-Man-(1->3)-[alpha-D-Man-(1->2)-alpha-D-Man-(1->6)]-alpha-D-Man-(1->6)]-beta-D-Man-(1->4)-beta-D-GlcNAc-(1->4)-beta-D-GlcNAc)-L-asparaginyl-[protein] (N-glucan mannose isomer 9A1,2,3B1,2,3) + UDP-alpha-D-glucose = N(4)-(alpha-D-Glc-(1->3)-alpha-D-Man-(1->2)-alpha-D-Man-(1->2)-alpha-D-Man-(1->3)-[alpha-D-Man-(1->2)-alpha-D-Man-(1->3)-[alpha-D-Man-(1->2)-alpha-D-Man-(1->6)]-alpha-D-Man-(1->6)]-beta-D-Man-(1->4)-beta-D-GlcNAc-(1->4)-beta-D-GlcNAc)-L-asparaginyl-[protein] + UDP + H(+) [RHEA:61304]
Member: peptide-O-fucosyltransferase (EC 2.4.1.221). Genes: WH47_01131 (A0A0L7QZ02)
  L-seryl-[protein] + GDP-beta-L-fucose = 3-O-(alpha-L-fucosyl)-L-seryl-[protein] + GDP + H(+) [RHEA:63644]
  L-threonyl-[protein] + GDP-beta-L-fucose = 3-O-(alpha-L-fucosyl)-L-threonyl-[protein] + GDP + H(+) [RHEA:70491]
Member: polyprenal reductase (EC 1.3.1.94). Genes: WH47_05921 (A0A0L7REJ1)
  a di-trans,poly-cis-dolichal + NADP(+) = a di-trans,poly-cis-polyprenal + NADPH + H(+) [RHEA:80727]
Other members. Genes: WH47_01431 (A0A0L7QJU9), WH47_12439 (A0A0L7QL71), WH47_09204 (A0A0L7QNB5), WH47_06046 (A0A0L7QS59), WH47_05791 (A0A0L7QSL5), WH47_05175 (A0A0L7QSX2), WH47_01935 (A0A0L7QXU8), WH47_00741 (A0A0L7QYK4), WH47_01467 (A0A0L7R0A5), WH47_01592 (A0A0L7R0Q0), WH47_02001 (A0A0L7R2Y2), WH47_10268 (A0A0L7R4V4), WH47_12751 (A0A0L7R4Z5), WH47_12858 (A0A0L7R5F8), WH47_12592 (A0A0L7R7H6), WH47_12145 (A0A0L7RAC9), WH47_03351 (A0A0L7RBH6), WH47_03402 (A0A0L7RBK3), WH47_03404 (A0A0L7RBW3), WH47_05974 (A0A0L7REQ3), WH47_07872 (A0A0L7RFS3), WH47_06842 (A0A0L7RIL1)
